Organism: candidate division MSBL1 archaeon SCGC-AAA385D11. Proteins placed by automatic annotation (unreviewed entries).

Sub-pathway: CTP from UDP
Step 2 of 2: CTP synthase (glutamine hydrolyzing) (EC 6.3.4.2). Genes: AKJ58_01340 (A0A133VND5)
  UTP + L-glutamine + ATP + H2O = CTP + L-glutamate + ADP + phosphate + 2 H(+) [RHEA:26426]

Pathway: CTP biosynthesis via de novo pathway (pyrimidine metabolism) in candidate division MSBL1 archaeon SCGC-AAA385D11.
